EMBL GEMs Comamonas kerstersii 8943: Vitamins and Cofactor Biosynthesis
Organism: Comamonas kerstersii 8943
6 reactions and 4 genes.
The model file names no subsystems; reactions are grouped by the subsystem or pathway that their identifiers have in BiGG, VMH, KEGG or MetaCyc, so a group may be only a fragment of its pathway.

1. Acyl Carrier Protein Synthase (ACPS), EC 3.6.1.-
   Coenzyme A + H2O -> 2 H+ + Pantetheine 4'-phosphate + Adenosine 3',5'-bisphosphate  (cytosol)
   Genes: WP_077345215.1

2. Hydroxymethylpyrimidine kinase (CTP) (HMPK2)
   4-Amino-5-hydroxymethyl-2-methylpyrimidine + CTP -> 4-Amino-2-methyl-5-phosphomethylpyrimidine + CDP + H+  (cytosol)
   Genes: thiD

3. Hydroxymethylpyrimidine kinase (UTP) (HMPK3)
   4-Amino-5-hydroxymethyl-2-methylpyrimidine + UTP -> 4-Amino-2-methyl-5-phosphomethylpyrimidine + H+ + UDP  (cytosol)
   Genes: thiD

4. Hydroxymethylpyrimidine kinase (GTP) (HMPK4)
   4-Amino-5-hydroxymethyl-2-methylpyrimidine + GTP -> 4-Amino-2-methyl-5-phosphomethylpyrimidine + GDP + H+  (cytosol)
   Genes: thiD

5. 2C-methyl-D-erythritol 2,4 cyclodiphosphate dehydratase (MECDPDH4)
   2-C-methyl-D-erythritol 2,4-cyclodiphosphate + H+ + Ferredoxin (reduced form 4:2) -> 1-hydroxy-2-methyl-2-(E)-butenyl 4-diphosphate + H2O + Ferredoxin (oxidized form 4:2)  (cytosol)
   Genes: ispG

6. Phosphopantothenate-cysteine ligase (PPNCL), EC 6.3.2.5
   D-4'-Phosphopantothenate + CTP + L-Cysteine -> N-((R)-4-Phosphopantothenoyl)-L-cysteine + CDP + H+ + Phosphate  (cytosol)
   Genes: coaBC

Genes: WP_077345215.1, thiD, ispG, coaBC